Organism: Salimicrobium flavidum. Proteins placed by automatic annotation (unreviewed entries).

Sub-pathway: L-threonine from L-aspartate
Step 1 of 5: aspartate kinase (EC 2.7.2.4). Genes: SAMN05421687_101161 (A0A1N7IIP7), SAMN05421687_101357 (A0A1N7IKA2)
  L-aspartate + ATP = 4-phospho-L-aspartate + ADP [RHEA:23776]
Step 2 of 5: aspartate-semialdehyde dehydrogenase (EC 1.2.1.11). Genes: asd (SAMN05421687_101358, A0A1N7IKA6)
  L-aspartate 4-semialdehyde + phosphate + NADP(+) = 4-phospho-L-aspartate + NADPH + H(+) [RHEA:24284]
Step 3 of 5: homoserine dehydrogenase (EC 1.1.1.3). Genes: SAMN05421687_101571 (A0A1N7IMK8), SAMN05421687_103113 (A0A1N7J0P3)
  L-homoserine + NADP(+) = L-aspartate 4-semialdehyde + NADPH + H(+) [RHEA:15761]
Step 4 of 5: homoserine kinase (EC 2.7.1.39). Genes: thrB (SAMN05421687_103111, A0A1N7J0D3)
  L-homoserine + ATP = O-phospho-L-homoserine + ADP + H(+) [RHEA:13985]
Step 5 of 5: threonine synthase (EC 4.2.3.1). Genes: SAMN05421687_103112 (A0A1N7J0H8)
  O-phospho-L-homoserine + H2O = L-threonine + phosphate [RHEA:10840]

Pathway: L-threonine biosynthesis (amino-acid biosynthesis) in Salimicrobium flavidum.
